Organism: Arabidopsis halleri
Source: AhalleriCyc enzyme list, placed on PMN pathways by enzyme name (computationally predicted pathway/genome database)

Steps:
1. IMP + H2O + NAD+ <=> XMP + NADH + H+ (EC 1.1.1.205)
   enzyme: inosine 5'-monophosphate dehydrogenase, encoded by Ah1G17200, Ah1G18890, Ah2G32130
2. XMP + H2O + L-glutamine + ATP => 2 H+ + L-glutamate + GMP + diphosphate + AMP (EC 6.3.5.2)
   enzyme: xanthosine-5'-phosphate:L-glutamine amido-ligase (AMP-forming), encoded by Ah2G01580, Ah2G01720
3. ATP + GMP <=> ADP + GDP (EC 2.7.4.8)
   enzyme: guanylate kinase, encoded by Ah3G01320, Ah4G30390, Ah5G28310
4. ATP + GDP => ADP + GTP (EC 2.7.4.6)
   no enzyme is linked to this step in the database
5. GDP + a reduced thioredoxin => dGDP + an oxidized thioredoxin + H2O (EC 1.17.4.1)
   enzyme: ribonucleoside-diphosphate reductase, encoded by Ah4G01110, Ah2U01420, Ah5G05650, Ah7G02020, Ah3G29130, Ah2G07900
6. ATP + dGDP => ADP + dGTP (EC 2.7.4.6)
   no enzyme is linked to this step in the database

Genes (14): Ah1G17200, Ah1G18890, Ah2G32130, Ah2G01580, Ah2G01720, Ah3G01320, Ah4G30390, Ah5G28310, Ah4G01110, Ah2U01420, Ah5G05650, Ah7G02020, Ah3G29130, Ah2G07900

The pathway described above is: superpathway of guanosine nucleotides de novo biosynthesis I

Identifier: PWY-7228
Pathway class: Purine Nucleotide De Novo Biosynthesis
Sub-pathways: guanosine deoxyribonucleotides de novo biosynthesis I; guanosine ribonucleotides de novo biosynthesis
Linked pathways: IMP -> Inosine-5'-phosphate Biosynthesis
Evidence in the reference record: computational
